Methylamine degradation in Sphingobium herbicidovorans NBRC 16415

Class: One-carbon metabolism. Proteins placed by automatic annotation (unreviewed entries).

Other members. Genes: BV98_002167 (A0A086P9C7), BV98_002168 (A0A086P9C8), BV98_000960 (A0A086PCT3)
